# Cell wall organisation > pectin > rhamnogalacturonan I > modification and degradation > alpha-L-arabinofuranosidase activities

Organism: Citrus clementina
Source: MapMan bin assignment (PLAZA 5.0)

Cell wall organisation > pectin > rhamnogalacturonan I > modification and degradation > alpha-L-arabinofuranosidase activities > bifunctional alpha-L-arabinofuranosidase and beta-D-xylosidase (ASD) (1):
LOC18038569

Cell wall organisation > pectin > rhamnogalacturonan I > modification and degradation > alpha-L-arabinofuranosidase activities > bifunctional alpha-L-arabinofuranosidase and beta-D-xylosidase (BXL) (11):
LOC18033565, LOC18035312, LOC18037835, LOC18041502, LOC18041989, LOC18050078, LOC18050858, LOC18050859, LOC18053271, LOC18053272, LOC18053273

Identifier: 21.3.2.2.4
Parent bin: Cell wall organisation > pectin > rhamnogalacturonan I > modification and degradation
Child terms with annotated genes: Cell wall organisation > pectin > rhamnogalacturonan I > modification and degradation > alpha-L-arabinofuranosidase activities > bifunctional alpha-L-arabinofuranosidase and beta-D-xylosidase (ASD) (1); Cell wall organisation > pectin > rhamnogalacturonan I > modification and degradation > alpha-L-arabinofuranosidase activities > bifunctional alpha-L-arabinofuranosidase and beta-D-xylosidase (BXL) (11)
